# Protein processing in endoplasmic reticulum - Thiorhodovibrio frisius
KEGG pathway tfri04141
Organism: Thiorhodovibrio frisius (Prokaryotes > Bacteria > other Gammaproteobacteria > Thiorhodovibrio)
Genes are placed on KEGG's reference pathway by orthology. The organism may not use every step.
Only part of this genome's gene assignments is listed here.
Class: Genetic Information Processing > Folding, sorting and degradation

[Genes]
* htpG (Thiofri_04590): molecular chaperone HtpG [K04079]
